A KEGG organism pathway
Organism: Marinobacter psychrophilus (Prokaryotes > Bacteria > other Gammaproteobacteria > Marinobacter)
Genes are placed on KEGG's reference pathway by orthology. The organism may not use every step.

Reactions
L-Asparagine => L-Aspartate. L-Asparagine + H2O <=> L-Aspartate + Ammonia (R00485, EC 3.5.1.1). Catalysed by L-asparaginase: ABA45_04410, ABA45_14155.
3-Cyano-L-alanine => gamma-Glutamyl-beta-cyanoalanine. 3-Cyano-L-alanine + L-Glutamate <=> gamma-Glutamyl-beta-cyanoalanine + H2O (R03970, EC 2.3.2.2). Catalysed by gamma-glutamyltranspeptidase / glutathione hydrolase: ggt (ABA45_07150).
3-Aminopropiononitrile => gamma-Glutamyl-beta-aminopropiononitrile. 3-Aminopropiononitrile + L-Glutamate <=> gamma-Glutamyl-beta-aminopropiononitrile + H2O (R03971, EC 2.3.2.2). Catalysed by gamma-glutamyltranspeptidase / glutathione hydrolase: ggt.
Glycine <=> L-Serine. 5,10-Methylenetetrahydrofolate + Glycine + H2O <=> Tetrahydrofolate + L-Serine (R00945, EC 2.1.2.1). Catalysed by glycine hydroxymethyltransferase: glyA (ABA45_03700).

Name of this pathway: Cyanoamino acid metabolism - Marinobacter psychrophilus
KEGG pathway mpq00460
Class: Metabolism > Metabolism of other amino acids
